# Cyanoamino acid metabolism - Brevundimonas goettingensis
KEGG pathway bgoe00460
Organism: Brevundimonas goettingensis (Prokaryotes > Bacteria > Alphaproteobacteria > Brevundimonas)
Genes are placed on KEGG's reference pathway by orthology. The organism may not use every step.
Class: Metabolism > Metabolism of other amino acids

Reactions
  L-Asparagine => L-Aspartate. L-Asparagine + H2O <=> L-Aspartate + Ammonia (R00485, EC 3.5.1.1). Catalysed by L-asparaginase / beta-aspartyl-peptidase: IFJ75_13410, IFJ75_15090, IFJ75_15695.
  3-Cyano-L-alanine => gamma-Glutamyl-beta-cyanoalanine. 3-Cyano-L-alanine + L-Glutamate <=> gamma-Glutamyl-beta-cyanoalanine + H2O (R03970, EC 2.3.2.2). Catalysed by gamma-glutamyltranspeptidase / glutathione hydrolase: IFJ75_18710.
  3-Aminopropiononitrile => gamma-Glutamyl-beta-aminopropiononitrile. 3-Aminopropiononitrile + L-Glutamate <=> gamma-Glutamyl-beta-aminopropiononitrile + H2O (R03971, EC 2.3.2.2). Catalysed by gamma-glutamyltranspeptidase / glutathione hydrolase: IFJ75_18710.
  Dhurrin => (S)-4-Hydroxymandelonitrile. Dhurrin + H2O <=> (S)-4-Hydroxymandelonitrile + beta-D-Glucose (R10035, EC 3.2.1.21). Catalysed by beta-glucosidase: IFJ75_05090, IFJ75_05105, bglX (IFJ75_12390), IFJ75_12700; beta-glucosidase: IFJ75_06465, IFJ75_10065.
  Glycine <=> L-Serine. 5,10-Methylenetetrahydrofolate + Glycine + H2O <=> Tetrahydrofolate + L-Serine (R00945, EC 2.1.2.1). Catalysed by glycine hydroxymethyltransferase: IFJ75_08760.
  Prunasin => Mandelonitrile. Prunasin + H2O <=> Mandelonitrile + D-Glucose (R02558, EC 3.2.1.21). Catalysed by beta-glucosidase: IFJ75_05090, IFJ75_05105, bglX, IFJ75_12700; beta-glucosidase: IFJ75_06465, IFJ75_10065.
  Amygdalin => Prunasin. Prunasin + D-Glucose <=> Amygdalin + H2O (R02985, EC 3.2.1.21). Catalysed by beta-glucosidase: IFJ75_05090, IFJ75_05105, bglX, IFJ75_12700; beta-glucosidase: IFJ75_06465, IFJ75_10065.
  Lotaustralin => (2R)-2-Hydroxy-2-methylbutanenitrile. Lotaustralin + H2O <=> (2R)-2-Hydroxy-2-methylbutanenitrile + beta-D-Glucose (R10039, EC 3.2.1.21). Catalysed by beta-glucosidase: IFJ75_05090, IFJ75_05105, bglX, IFJ75_12700; beta-glucosidase: IFJ75_06465, IFJ75_10065.
  Linamarin => Acetone cyanohydrin. Linamarin + H2O <=> Acetone cyanohydrin + beta-D-Glucose (R10040, EC 3.2.1.21). Catalysed by beta-glucosidase: IFJ75_05090, IFJ75_05105, bglX, IFJ75_12700; beta-glucosidase: IFJ75_06465, IFJ75_10065.

Compounds on the reference map, across all species
Ammonia; Glycine; L-Aspartate; L-Serine; L-Phenylalanine; L-Tyrosine; L-Cysteine; L-Asparagine; L-Valine; Glutamate; L-Isoleucine; Formamide; Mandelonitrile; Prunasin; Hydrogen cyanide; Alanine; Linamarin; 3-Cyano-L-alanine; Acetone cyanohydrin; N-Hydroxy-L-tyrosine; (E)-2-Methylpropanal oxime; (S)-4-Hydroxymandelonitrile; (E)-4-Hydroxyphenylacetaldoxime; Dhurrin; 3-Aminopropiononitrile; gamma-Glutamyl-beta-cyanoalanine; alpha-Aminopropiononitrile; gamma-Amino-gamma-cyanobutanoate; gamma-Glutamyl-beta-aminopropiononitrile; Amygdalin; Lotaustralin; N,N-Dihydroxy-L-tyrosine; Phenylacetonitrile; (Z)-Phenylacetaldehyde oxime; (2R)-2-Hydroxy-2-methylbutanenitrile; (E)-2-Methylbutanal oxime; N-Hydroxy-L-phenylalanine; (E)-Phenylacetaldoxime; N,N-Dihydroxy-L-phenylalanine; N-Hydroxy-L-isoleucine; N,N-Dihydroxy-L-isoleucine; (Z)-2-Methylbutanal oxime; N-Hydroxy-L-valine; N,N-Dihydroxy-L-valine; (Z)-2-Methylpropanal oxime

Related pathways
  Alanine, aspartate and glutamate metabolism; Glycine, serine and threonine metabolism; Cysteine and methionine metabolism; Valine, leucine and isoleucine biosynthesis; Tyrosine metabolism; Phenylalanine metabolism; beta-Alanine metabolism; Selenocompound metabolism; D-Amino acid metabolism; Glutathione metabolism; Nitrogen metabolism
